A KEGG organism pathway
Organism: Streptococcus iniae ISNO (Prokaryotes > Bacteria > Bacilli > Streptococcus)
Genes are placed on KEGG's reference pathway by orthology. The organism may not use every step.

## Reaction sequence 1
(1) alpha-D-Glucose => alpha-D-Glucose 6-phosphate. ATP + alpha-D-Glucose <=> ADP + alpha-D-Glucose 6-phosphate (R01786, EC 2.7.1.2). Catalysed by glucokinase: DW64_02685.
(2) alpha-D-Glucose 6-phosphate <=> D-Fructose 6-phosphate (R13199, EC 5.3.1.9). Catalysed by glucose-6-phosphate isomerase: pgi (DW64_09410).
(3) D-Fructose 6-phosphate => D-Fructose 1,6-bisphosphate. ATP + D-Fructose 6-phosphate <=> ADP + D-Fructose 1,6-bisphosphate (R00756, EC 2.7.1.11). Catalysed by 6-phosphofructokinase 1: DW64_04230.
(4) D-Fructose 1,6-bisphosphate <=> Glycerone phosphate + D-Glyceraldehyde 3-phosphate (R01068, EC 4.1.2.13). Catalysed by fructose-bisphosphate aldolase, class II: DW64_01965.
(5) Glycerone phosphate <=> D-Glyceraldehyde 3-phosphate. D-Glyceraldehyde 3-phosphate <=> Glycerone phosphate (R01015, EC 5.3.1.1). Catalysed by triosephosphate isomerase (TIM): DW64_06200.
(6) D-Glyceraldehyde 3-phosphate <=> 3-Phospho-D-glyceroyl phosphate. D-Glyceraldehyde 3-phosphate + Orthophosphate + NAD+ <=> 3-Phospho-D-glyceroyl phosphate + NADH + H+ (R01061, EC 1.2.1.12). Catalysed by glyceraldehyde 3-phosphate dehydrogenase (phosphorylating): DW64_08995.
(7) 3-Phospho-D-glyceroyl phosphate <=> 3-Phospho-D-glycerate. ATP + 3-Phospho-D-glycerate <=> ADP + 3-Phospho-D-glyceroyl phosphate (R01512, EC 2.7.2.3). Catalysed by phosphoglycerate kinase: DW64_08980.
(8) 3-Phospho-D-glycerate <=> 2-Phospho-D-glycerate. 2-Phospho-D-glycerate <=> 3-Phospho-D-glycerate (R01518, EC 5.4.2.11). Catalysed by 2,3-bisphosphoglycerate-dependent phosphoglycerate mutase: DW64_02875.
(9) 2-Phospho-D-glycerate <=> Phosphoenolpyruvate. 2-Phospho-D-glycerate <=> Phosphoenolpyruvate + H2O (R00658, EC 4.2.1.11). Catalysed by enolase 1/2/3: DW64_05955.
(10) Phosphoenolpyruvate => Pyruvate. ATP + Pyruvate <=> ADP + Phosphoenolpyruvate (R00200, EC 2.7.1.40). Catalysed by pyruvate kinase: DW64_04235.

## Reaction sequence 2
(1) Oxaloacetate => Phosphoenolpyruvate. ATP + Oxaloacetate <=> ADP + Phosphoenolpyruvate + CO2 (R00341, EC 4.1.1.49). Catalysed by phosphoenolpyruvate carboxykinase (ATP): DW64_01815.
(2) Phosphoenolpyruvate <=> 2-Phospho-D-glycerate. Reaction R00658 (DW64_05955), as in step 9 of reaction sequence 1.
(3) 2-Phospho-D-glycerate <=> 3-Phospho-D-glycerate. Reaction R01518 (DW64_02875), as in step 8 of reaction sequence 1.
(4) 3-Phospho-D-glycerate <=> 3-Phospho-D-glyceroyl phosphate. Reaction R01512 (DW64_08980), as in step 7 of reaction sequence 1.
(5) 3-Phospho-D-glyceroyl phosphate <=> D-Glyceraldehyde 3-phosphate. Reaction R01061 (DW64_08995), as in step 6 of reaction sequence 1.
(6) D-Glyceraldehyde 3-phosphate <=> Glycerone phosphate. Reaction R01015 (DW64_06200), as in step 5 of reaction sequence 1.
(7) Glycerone phosphate + D-Glyceraldehyde 3-phosphate <=> D-Fructose 1,6-bisphosphate. Reaction R01068 (DW64_01965), as in step 4 of reaction sequence 1.
(8) D-Fructose 1,6-bisphosphate => D-Fructose 6-phosphate. D-Fructose 1,6-bisphosphate + H2O <=> D-Fructose 6-phosphate + Orthophosphate (R00762, EC 3.1.3.11). Catalysed by fructose-1,6-bisphosphatase III: DW64_06150.

## Reaction sequence 3
(1) Pyruvate + Thiamin diphosphate => 2-(alpha-Hydroxyethyl)thiamine diphosphate. Pyruvate + Thiamin diphosphate <=> 2-(alpha-Hydroxyethyl)thiamine diphosphate + CO2 (R00014, EC 1.2.4.1). Catalysed by pyruvate dehydrogenase E1 component subunit alpha: DW64_03765; pyruvate dehydrogenase E1 component subunit beta: DW64_03770.
(2) 2-(alpha-Hydroxyethyl)thiamine diphosphate + Enzyme N6-(lipoyl)lysine <=> [Dihydrolipoyllysine-residue acetyltransferase] S-acetyldihydrolipoyllysine + Thiamin diphosphate (R03270, EC 1.2.4.1). Catalysed by pyruvate dehydrogenase E1 component subunit alpha: DW64_03765; pyruvate dehydrogenase E1 component subunit beta: DW64_03770.
(3) [Dihydrolipoyllysine-residue acetyltransferase] S-acetyldihydrolipoyllysine <=> Acetyl-CoA + Enzyme N6-(dihydrolipoyl)lysine. Acetyl-CoA + Enzyme N6-(dihydrolipoyl)lysine <=> CoA + [Dihydrolipoyllysine-residue acetyltransferase] S-acetyldihydrolipoyllysine (R02569, EC 2.3.1.12). Catalysed by pyruvate dehydrogenase E2 component (dihydrolipoyllysine-residue acetyltransferase): DW64_03775.
Alternative to steps 1-3: Pyruvate => Acetyl-CoA. Pyruvate + CoA + NAD+ <=> Acetyl-CoA + CO2 + NADH + H+ (R00209, EC 1.2.1.104). Catalysed by pyruvate dehydrogenase E1 component subunit alpha: DW64_03765; pyruvate dehydrogenase E1 component subunit beta: DW64_03770; dihydrolipoyl dehydrogenase: DW64_03780; pyruvate dehydrogenase E2 component (dihydrolipoyllysine-residue acetyltransferase): DW64_03775. Alternatively: 2 Reduced ferredoxin + Acetyl-CoA + CO2 + 2 H+ <=> 2 Oxidized ferredoxin + Pyruvate + CoA (R01196, EC 1.2.7.1). Catalysed by pyruvate-ferredoxin/flavodoxin oxidoreductase: DW64_01160. Alternatively: Pyruvate + CoA + Oxidized flavodoxin <=> Acetyl-CoA + CO2 + Reduced flavodoxin (R10866, EC 1.2.8.1). Catalysed by pyruvate-ferredoxin/flavodoxin oxidoreductase: DW64_01160.
(4) Enzyme N6-(dihydrolipoyl)lysine <=> Enzyme N6-(lipoyl)lysine. Enzyme N6-(dihydrolipoyl)lysine + NAD+ <=> Enzyme N6-(lipoyl)lysine + NADH + H+ (R07618, EC 1.8.1.4). Catalysed by dihydrolipoyl dehydrogenase: DW64_03780.

## Further reactions
beta-D-Glucose => beta-D-Glucose 6-phosphate. ATP + beta-D-Glucose <=> ADP + beta-D-Glucose 6-phosphate (R01600, EC 2.7.1.2). Catalysed by glucokinase: DW64_02685.
alpha-D-Glucose 6-phosphate <=> beta-D-Glucose 6-phosphate (R02739, EC 5.3.1.9). Catalysed by glucose-6-phosphate isomerase: pgi.
alpha-D-Glucose 6-phosphate <=> beta-D-Fructose 6-phosphate (R02740, EC 5.3.1.9). Catalysed by glucose-6-phosphate isomerase: pgi.
D-Glyceraldehyde 3-phosphate => 3-Phospho-D-glycerate. D-Glyceraldehyde 3-phosphate + NADP+ + H2O <=> 3-Phospho-D-glycerate + NADPH + H+ (R01058, EC 1.2.1.9). Catalysed by glyceraldehyde-3-phosphate dehydrogenase (NADP+): DW64_03135.
Pyruvate <=> Phosphoenolpyruvate. ATP + Pyruvate + Orthophosphate <=> AMP + Phosphoenolpyruvate + Diphosphate (R00206, EC 2.7.9.1). Catalysed by pyruvate, orthophosphate dikinase: DW64_08295.
(S)-Lactate <=> Pyruvate. (S)-Lactate + NAD+ <=> Pyruvate + NADH + H+ (R00703, EC 1.1.1.27). Catalysed by L-lactate dehydrogenase: DW64_04885, DW64_05575.
Ethanol <=> Acetaldehyde. Ethanol + NAD+ <=> Acetaldehyde + NADH + H+ (R00754, EC 1.1.1.1). Catalysed by acetaldehyde dehydrogenase / alcohol dehydrogenase: DW64_00360, DW64_01090; alcohol dehydrogenase, propanol-preferring: adhP (DW64_00605).
D-Glucose 1-phosphate <=> alpha-D-Glucose 6-phosphate (R00959, EC 5.4.2.2). Catalysed by phosphoglucomutase: DW64_04525.
Salicin 6-phosphate => beta-D-Glucose 6-phosphate. Salicin 6-phosphate + H2O <=> Salicyl alcohol + beta-D-Glucose 6-phosphate (R05134, EC 3.2.1.86). Catalysed by 6-phospho-beta-glucosidase: DW64_01595, DW64_05075, DW64_05090, DW64_06535.
Arbutin 6-phosphate => beta-D-Glucose 6-phosphate. Arbutin 6-phosphate + H2O <=> Hydroquinone + beta-D-Glucose 6-phosphate (R05133, EC 3.2.1.86). Catalysed by 6-phospho-beta-glucosidase: DW64_01595, DW64_05075, DW64_05090, DW64_06535.

Name of this pathway: Glycolysis / Gluconeogenesis - Streptococcus iniae ISNO
KEGG pathway sio00010
Class: Metabolism > Carbohydrate metabolism

Glycolysis is the process of converting glucose into pyruvate and generating small amounts of ATP (energy) and NADH (reducing power). It is a central pathway that produces important precursor metabolites: six-carbon compounds of glucose-6P and fructose-6P and three-carbon compounds of glycerone-P, glyceraldehyde-3P, glycerate-3P, phosphoenolpyruvate, and pyruvate. Acetyl-CoA, another important precursor metabolite, is produced by oxidative decarboxylation of pyruvate. When the enzyme genes of this pathway are examined in completely sequenced genomes, the reaction steps of three-carbon compounds from glycerone-P to pyruvate form a conserved core module, which is found in almost all organisms and which sometimes contains operon structures in bacterial genomes. Gluconeogenesis is a synthesis pathway of glucose from noncarbohydrate precursors. It is essentially a reversal of glycolysis with minor variations of alternative paths.

## Modules complete in this genome
Glycolysis, core module involving three-carbon compounds (M00002)
Gluconeogenesis, oxaloacetate => fructose-6P (M00003)
Glycolysis (Embden-Meyerhof pathway), glucose => pyruvate (M00001)
Pyruvate oxidation, pyruvate => acetyl-CoA (M00307)
